Sulfotransferase family cytosolic 2B member 1 (Sult2b1, UniProt Q29YR6)

Organism: Rattus norvegicus
EC: 2.8.2.2

Reactions catalysed:
Phosphoadenosine phosphosulfate + Propyl alcohol => Adenosine 3',5'-diphosphate + Propyl sulfate
Phosphoadenosine phosphosulfate + Dehydroepiandrosterone => Adenosine 3',5'-diphosphate + Dehydroepiandrosterone sulfate

Function:
Sulfotransferase that utilizes 3'-phospho-5'-adenylyl sulfate (PAPS) as sulfonate donor to catalyze the sulfate conjugation of many hormones, neurotransmitters, drugs and xenobiotic compounds. Sulfonation increases the water solubility of most compounds, and therefore their renal excretion, but it can also result in bioactivation to form active metabolites. Sulfates hydroxysteroids such as dehydroepiandrosterone. Isoform 1 is required for production of cholesterol sulfate essential for normal skin development whereas isoform 2 produces pregnenolone sulfate, an essential neurosteroid during development of the central nervous system. Plays a role in epidermal cholesterol metabolism and in the regulation of epidermal proliferation and differentiation (By similarity).